Organism: Desulfosporosinus fructosivorans. Proteins placed by automatic annotation (unreviewed entries).

Sub-pathway: (S)-dihydroorotate from bicarbonate
Step 1 of 3: carbamoyl-phosphate synthase (glutamine-hydrolyzing) (EC 6.3.5.5); glutaminase (EC 3.5.1.2). Genes: carA (E4K67_22155, A0A4Z0QZ76), carA (E4K67_03685, A0A4Z0RD09)
  hydrogencarbonate + L-glutamine + 2 ATP + H2O = carbamoyl phosphate + L-glutamate + 2 ADP + phosphate + 2 H(+) [RHEA:18633]
  L-glutamine + H2O = L-glutamate + NH4(+) [RHEA:15889]
Step 1 of 3: carbamoyl-phosphate synthase (glutamine-hydrolyzing) (EC 6.3.5.5); carbamoyl-phosphate synthase (ammonia) (EC 6.3.4.16). Genes: carB (E4K67_22150, A0A4Z0R1G1), carB (E4K67_03690, A0A4Z0RB87)
  hydrogencarbonate + L-glutamine + 2 ATP + H2O = carbamoyl phosphate + L-glutamate + 2 ADP + phosphate + 2 H(+) [RHEA:18633]
  hydrogencarbonate + NH4(+) + 2 ATP = carbamoyl phosphate + 2 ADP + phosphate + 2 H(+) [RHEA:18029]
Step 2 of 3: aspartate carbamoyltransferase (EC 2.1.3.2). Genes: pyrB (E4K67_03675, A0A4Z0RCP7)
  carbamoyl phosphate + L-aspartate = N-carbamoyl-L-aspartate + phosphate + H(+) [RHEA:20013]
Step 3 of 3: dihydroorotase (EC 3.5.2.3). Genes: pyrC (E4K67_03680, A0A4Z0RES5)
  (S)-dihydroorotate + H2O = N-carbamoyl-L-aspartate + H(+) [RHEA:24296]

Sub-pathway: orotate from (S)-dihydroorotate (NAD(+) route)
Step 1 of 1: dihydroorotate dehydrogenase (NAD(+)) (EC 1.3.1.14). Genes: pyrD (E4K67_03700, A0A4Z0RBA1)
  (S)-dihydroorotate + NAD(+) = orotate + NADH + H(+) [RHEA:13513]
  (S)-dihydroorotate + A = orotate + AH2 [RHEA:18073]

Sub-pathway: UMP from orotate
Step 1 of 2: orotate phosphoribosyltransferase (EC 2.4.2.10). Genes: pyrE (E4K67_03710, A0A4Z0RA82)
  orotidine 5'-phosphate + diphosphate = orotate + 5-phospho-alpha-D-ribose 1-diphosphate [RHEA:10380]
Step 2 of 2: orotidine-5'-phosphate decarboxylase (EC 4.1.1.23). Genes: pyrF (E4K67_03705, A0A4Z0RA75)
  orotidine 5'-phosphate + H(+) = UMP + CO2 [RHEA:11596]

Pathway: UMP biosynthesis via de novo pathway (pyrimidine metabolism) in Desulfosporosinus fructosivorans.
